Organism: Homo sapiens
Evidence: text mining, prediction, high-throughput screens or automatic expansion of pathway diagrams; not curated as such by hand

Text-mined or predicted regulation:
1. Transcription factors without a cited paper, each regulates transcription of [this gene product]: CEBPA, CTCF, E2F1, EGR1, ETS1, FOS, FOXA1, FOXP1, GATA2, GATA3, HNF4A, MITF, SPI1, TAL1, TFAP2C [PAZAR, DoRothEA confidence D]; CEBPD, HHEX, MAF, USF1, USF2 [ReMap, DoRothEA confidence D]

Target: LPIN2
Identifier: Q92539
Protein name: Phosphatidate phosphatase LPIN2